A KEGG organism pathway
Organism: Streptococcus ferus (Prokaryotes > Bacteria > Bacilli > Streptococcus)
Derived from the reference map by orthology, which does not show that the pathway is active here.

Reaction sequence 1 (genes listed for only part of it):
Step 1: Pyruvate => (R)-2-Methylmalate. Reaction R07399. No gene is listed for this step.
Step 2: (R)-2-Methylmalate <=> 2-Methylmaleate. (R)-2-Methylmalate <=> 2-Methylmaleate + H2O (R03896, EC 4.2.1.35). Catalysed by 3-isopropylmalate/(R)-2-methylmalate dehydratase large subunit: leuC (NCTC12278_00604); 3-isopropylmalate/(R)-2-methylmalate dehydratase small subunit: leuD (NCTC12278_00605).
Step 3: 2-Methylmaleate <=> D-erythro-3-Methylmalate. 2-Methylmaleate + H2O <=> D-erythro-3-Methylmalate (R03898, EC 4.2.1.35). Catalysed by 3-isopropylmalate/(R)-2-methylmalate dehydratase large subunit: leuC; 3-isopropylmalate/(R)-2-methylmalate dehydratase small subunit: leuD.
Step 4: D-erythro-3-Methylmalate <=> 2-Oxobutanoate. 2-Oxobutanoate + CO2 + NADH + H+ <=> D-erythro-3-Methylmalate + NAD+ (R00994, EC 1.1.1.85). Catalysed by 3-isopropylmalate dehydrogenase: leuB (NCTC12278_00602).

Further reactions:
  Pyruvate => (S)-2-Acetolactate. (S)-2-Acetolactate + CO2 <=> 2 Pyruvate (R00226, EC 2.2.1.6). Catalysed by acetolactate synthase I/II/III large subunit: aldS (NCTC12278_00724), ilvB (NCTC12278_00258); acetolactate synthase I/III small subunit: ilvH (NCTC12278_00259).
  (S)-2-Acetolactate => (R)-Acetoin. (S)-2-Acetolactate <=> (R)-Acetoin + CO2 (R02948, EC 4.1.1.5). Catalysed by acetolactate decarboxylase: alsD (NCTC12278_00725), aldC (NCTC12278_00729).

Name of this pathway: C5-Branched dibasic acid metabolism - Streptococcus ferus
KEGG pathway sfer00660
Class: Metabolism > Carbohydrate metabolism
